Folate Metabolism in Hymenobacter sedentarius DG5B
Subsystem of EMBL GEMs Hymenobacter sedentarius DG5B, a genome-scale metabolic model of Hymenobacter sedentarius DG5B. It holds 12 reactions and 9 genes.
The model file names no subsystems; reactions are grouped by the subsystem or pathway that their identifiers have in BiGG, VMH, KEGG or MetaCyc, so a group may be only a fragment of its pathway.

1. Glycolaldehyde dehydrogenase (GCALDD), EC 1.2.1.21
   Glycolaldehyde + H2O + Nicotinamide adenine dinucleotide => Glycolate + 2 H+ + Nicotinamide adenine dinucleotide - reduced  (cytosol)
   Genes: WP_071885847.1

2. 2-amino-4-hydroxy-6-hydroxymethyldihydropteridine diphosphokinase (HPPK)
   ATP + 2 Amino 4 hydroxy 6 hydroxymethyl 7 8 dihydropteridine => AMP + H+ + 2 Amino 4 hydroxy 6 hydroxymethyl 7 8 dihydropteridine diphosphate  (cytosol)

3. Dihydropteroate synthase (FOLD3), EC 2.5.1.15
   4-Aminobenzoate + 2 Amino 4 hydroxy 6 hydroxymethyl 7 8 dihydropteridine diphosphate => Dihydropteroate + Diphosphate  (cytosol)
   Genes: WP_082685259.1

4. Methylenetetrahydrofolate dehydrogenase (NADP) (MTHFD), EC 1.5.1.5
   5,10-Methylenetetrahydrofolate + Nicotinamide adenine dinucleotide phosphate <=> 5,10-Methenyltetrahydrofolate + Nicotinamide adenine dinucleotide phosphate - reduced  (cytosol)
   Genes: WP_068194791.1

5. Methenyltetrahydrofolate cyclohydrolase (MTHFC), EC 3.5.4.9
   H2O + 5,10-Methenyltetrahydrofolate <=> 10-Formyltetrahydrofolate + H+  (cytosol)
   Genes: WP_068194791.1

6. Formyltetrahydrofolate deformylase (FTHFD), EC 3.5.1.10
   10-Formyltetrahydrofolate + H2O => Formate + H+ + 5,6,7,8-Tetrahydrofolate  (cytosol)
   Genes: WP_068194373.1

7. Tetrahydrofolate aminomethyltransferase (THFAT), EC 2.1.2.10
   H2O + 5,10-Methenyltetrahydrofolate => 5-Formyltetrahydrofolate + H+  (cytosol)
   Genes: WP_068190680.1

8. Aminomethyltransferase (FOMETRi), EC 2.1.2.10
   5-Formyltetrahydrofolate + H+ => H2O + 5,10-Methenyltetrahydrofolate  (cytosol)
   Genes: WP_068191061.1

9. Methylenetetrahydrofolate dehydrogenase  NAD (MTHFD2i), EC 1.5.1.15
   5,10-Methylenetetrahydrofolate + Nicotinamide adenine dinucleotide => 5,10-Methenyltetrahydrofolate + Nicotinamide adenine dinucleotide - reduced  (cytosol)
   Genes: WP_068195777.1

10. 5 10 methylenetetrahydrofolatereductase  NADPH (MTHFR3), EC 1.5.1.20
   2 H+ + 5,10-Methylenetetrahydrofolate + Nicotinamide adenine dinucleotide phosphate - reduced => 5-Methyltetrahydrofolate + Nicotinamide adenine dinucleotide phosphate  (cytosol)
   Genes: WP_068191315.1

11. Dihydrofolate reductase (DHFOR2)
   7,8-Dihydrofolate + Nicotinamide adenine dinucleotide phosphate <=> Nicotinamide adenine dinucleotide phosphate - reduced + Folate  (cytosol)
   Genes: WP_068196337.1

12. Folate reductase (FOLR2), EC 1.5.1.3
   Nicotinamide adenine dinucleotide phosphate - reduced + Folate => 7,8-Dihydrofolate + Nicotinamide adenine dinucleotide phosphate  (cytosol)
   Genes: WP_068196337.1

Genes: WP_068196337.1, WP_082685259.1, WP_068191061.1, WP_068194373.1, WP_071885847.1, WP_068194791.1, WP_068195777.1, WP_068191315.1, WP_068190680.1